Organism: Lonicera japonica
Source: MapMan bin assignment (PLAZA 5.0)

Genes assigned to this bin (1):
- Lj8A84T90

MapMan bin: Protein modification > glycosylation > N-linked glycosylation > dolichol-phosphate-glucose synthase (ALG5)
Identifier: 18.1.1.3
Parent bin: Protein modification > glycosylation > N-linked glycosylation
